Tetrahydrofolate interconversion in Lentibacillus amyloliquefaciens

Class: One-carbon metabolism. Proteins placed by automatic annotation (unreviewed entries).

Member: glycine hydroxymethyltransferase (EC 2.1.2.1). Genes: glyA (AOX59_15670, A0A0U3NTG1)
  (6R)-5,10-methylene-5,6,7,8-tetrahydrofolate + glycine + H2O = (6S)-5,6,7,8-tetrahydrofolate + L-serine [RHEA:15481]
Member: methylenetetrahydrofolate reductase (NADH) (EC 1.5.1.54); methylenetetrahydrofolate reductase [NAD(P)H] (EC 1.5.1.20). Genes: AOX59_03130 (A0A0U4FIV5)
  (6S)-5-methyl-5,6,7,8-tetrahydrofolate + NAD(+) = (6R)-5,10-methylene-5,6,7,8-tetrahydrofolate + NADH + H(+) [RHEA:19821]
Member: formate--tetrahydrofolate ligase (EC 6.3.4.3). Genes: fhs (AOX59_04460, A0A0U4E4V3)
  (6S)-5,6,7,8-tetrahydrofolate + formate + ATP = (6R)-10-formyltetrahydrofolate + ADP + phosphate [RHEA:20221]
Member: methenyltetrahydrofolate cyclohydrolase (EC 3.5.4.9); methylenetetrahydrofolate dehydrogenase (NADP(+)) (EC 1.5.1.5). Genes: folD (AOX59_05130, A0A0U4G5T5)
  (6R)-5,10-methenyltetrahydrofolate + H2O = (6R)-10-formyltetrahydrofolate + H(+) [RHEA:23700]
  (6R)-5,10-methylene-5,6,7,8-tetrahydrofolate + NADP(+) = (6R)-5,10-methenyltetrahydrofolate + NADPH [RHEA:22812]
